MapMan bin: Vesicle trafficking > post-Golgi trafficking > vesicle tethering > RAB-GTPase activities > E-class RAB GTPase
Species: Allium sativum
Database: MapMan bin assignment (PLAZA 5.0)
Identifier: 22.3.4.1.5
Parent bin: Vesicle trafficking > post-Golgi trafficking > vesicle tethering > RAB-GTPase activities

Genes assigned to this bin (4):
Asa2G03727, Asa3G04637, Asa3G01271, Asa3G01274
